# Protein processing in endoplasmic reticulum - Halomonas qinghailakensis
KEGG pathway hqn04141
Organism: Halomonas qinghailakensis (Prokaryotes > Bacteria > other Gammaproteobacteria > Halomonas)
The steps and any description are KEGG's general ones. This genome's genes are matched to them by orthology.
Only part of this genome's gene assignments is listed here.
Class: Genetic Information Processing > Folding, sorting and degradation

[Genes]
- htpG (M0220_14580): molecular chaperone HtpG [K04079]
